Ethanolamine degradation in Paraburkholderia aromaticivorans

Class: Amine and polyamine degradation. Proteins placed by automatic annotation (unreviewed entries).

Member: ethanolamine ammonia-lyase (EC 4.3.1.7). Genes: eutC (CJU94_05205, A0A248VF08), eutB (CJU94_05210, A0A248VFI7)
  ethanolamine = acetaldehyde + NH4(+) [RHEA:15313]
